Pathway: endoplasmic reticulum stress  - the unfolded protein response pathway
Species: Sus scrofa
Database: Rat Genome Database Pathway Ontology annotations
Description: Inhibition of protein folding or its disruption by mutant proteins in the endoplasmic reticulum triggers a signal transduction response known as the unfolded protein response (UPR). The UPR increases the biosynthetic capacity while decreasing the biosynthetic burden of the secretory pathway through up- and downregulation of gene expression.
Identifier: PW:0000379
Parent terms: is a stress response pathway
Evidence codes: ISO sequence orthology

Genes annotated directly (11):
- ATF4 (activating transcription factor 4): ISO PMID:22733998
- ATF6 (activating transcription factor 6): ISO PMID:22733998
- CREB3 (cAMP responsive element binding protein 3): ISO PMID:22733998
- CREB3L1 (cAMP responsive element binding protein 3 like 1): ISO PMID:22733998
- CREB3L2 (cAMP responsive element binding protein 3 like 2): ISO PMID:22733998
- CREB3L3 (cAMP responsive element binding protein 3 like 3): ISO PMID:22733998
- CREB3L4 (cAMP responsive element binding protein 3 like 4): ISO PMID:22733998
- EIF2A (eukaryotic translation initiation factor 2A): ISO PMID:22733998
- EIF2AK3 (eukaryotic translation initiation factor 2 alpha kinase 3): ISO PMID:22733998
- ERN1 (endoplasmic reticulum to nucleus signaling 1): ISO PMID:22733998
- XBP1 (X-box binding protein 1): ISO PMID:22733998
